One subsystem of EMBL GEMs Marinobacter adhaerens HP15, a genome-scale metabolic model of Marinobacter adhaerens HP15: 5 reactions and 2 genes.
The model file names no subsystems; reactions are grouped by the subsystem or pathway that their identifiers have in BiGG, VMH, KEGG or MetaCyc, so a group may be only a fragment of its pathway.

- Acetyl-CoA + Decanoyl CoA <-> 3-Oxododecanoyl-CoA + CoA in the cytosol. Acetyl CoA C acyltransferase  decanoyl CoA (EC 2.3.1.16), encoded by KQ249_RS04370 [WP_014575680_1].
- Acetyl-CoA + Dodecanoyl CoA n C120CoA <-> 3-Oxotetradecanoyl-CoA + CoA in the cytosol. Acetyl CoA C acyltransferase  dodecanoyl CoA, encoded by KQ249_RS04370 [WP_014575680_1].
- O2 + 2 2-Methylbutanoyl-CoA -> 2 H2O + 2 Trans-2-Methylbut-2-enoyl-CoA in the cytosol. Acyl CoA dehydrogenase  2 methylbutnoyl CoA (EC 1.3.99.2), encoded by KQ249_RS08670 [WP_014576391_1].
- NAD+ + Decanoyl CoA <-> Trans-Dec-2-enoyl-CoA + H+ + NADH in the cytosol. Acyl CoA dehydrogenase  decanoyl CoA (EC 1.1.1, 1.3.99.3), encoded by KQ249_RS08670 [WP_014576391_1].
- NAD+ + Dodecanoyl CoA n C120CoA <-> H+ + NADH + Trans Dodec 2 enoyl CoA in the cytosol. Acyl CoA dehydrogenase  dodecanoyl CoA, encoded by KQ249_RS08670 [WP_014576391_1].

Subsystem: Lipids